Organism: Secundilactobacillus silagincola. Proteins placed by automatic annotation (unreviewed entries).

Sub-pathway: cob(II)yrinate a,c-diamide from sirohydrochlorin (anaerobic route)
Step 6 of 10: cobalt-precorrin-5B (C(1))-methyltransferase (EC 2.1.1.195). Genes: cbiD (IWT5_00308, A0A1Z5J0K0)
  Co-precorrin-5B + S-adenosyl-L-methionine = Co-precorrin-6A + S-adenosyl-L-homocysteine [RHEA:26285]
Step 10 of 10: cobyrinate a,c-diamide synthase (glutamine-hydrolyzing) (EC 6.3.5.11). Genes: cbiA (IWT5_00305, A0A1Z5J1I5)
  cob(II)yrinate + 2 L-glutamine + 2 ATP + 2 H2O = cob(II)yrinate a,c diamide + 2 L-glutamate + 2 ADP + 2 phosphate + 2 H(+) [RHEA:26289]

Sub-pathway: adenosylcobalamin from cob(II)yrinate a,c-diamide
Step 2 of 7: corrinoid adenosyltransferase (EC 2.5.1.17). Genes: cobO_2 (IWT5_00203, A0A1Z5J053)
  2 cob(II)yrinate a,c diamide + reduced [electron-transfer flavoprotein] + 2 ATP = 2 adenosylcob(III)yrinate a,c-diamide + 2 triphosphate + oxidized [electron-transfer flavoprotein] + 3 H(+) [RHEA:11528]
  2 cob(II)alamin + reduced [electron-transfer flavoprotein] + 2 ATP = 2 adenosylcob(III)alamin + 2 triphosphate + oxidized [electron-transfer flavoprotein] + 3 H(+) [RHEA:28671]
Step 2 of 7: corrinoid adenosyltransferase (EC 2.5.1.17). Genes: cobO_3 (IWT5_00302, A0A1Z5J1A8)
  2 cob(II)alamin + reduced [electron-transfer flavoprotein] + 2 ATP = 2 adenosylcob(III)alamin + 2 triphosphate + oxidized [electron-transfer flavoprotein] + 3 H(+) [RHEA:28671]
  2 cob(II)yrinate a,c diamide + reduced [electron-transfer flavoprotein] + 2 ATP = 2 adenosylcob(III)yrinate a,c-diamide + 2 triphosphate + oxidized [electron-transfer flavoprotein] + 3 H(+) [RHEA:11528]
Step 5 of 7: adenosylcobinamide-phosphate guanylyltransferase (EC 2.7.7.62); adenosylcobinamide kinase (EC 2.7.1.156). Genes: IWT5_00329 (A0A1Z5J0M7)
  adenosylcob(III)inamide phosphate + GTP + H(+) = adenosylcob(III)inamide-GDP + diphosphate [RHEA:22712]
  adenosylcob(III)inamide + GTP = adenosylcob(III)inamide phosphate + GDP + H(+) [RHEA:15765]
  adenosylcob(III)inamide + ATP = adenosylcob(III)inamide phosphate + ADP + H(+) [RHEA:15769]
Step 7 of 7: adenosylcobinamide-GDP ribazoletransferase (EC 2.7.8.26). Genes: cobS (IWT5_00330, A0A1Z5J134)
  alpha-ribazole + adenosylcob(III)inamide-GDP = adenosylcob(III)alamin + GMP + H(+) [RHEA:16049]
  alpha-ribazole 5'-phosphate + adenosylcob(III)inamide-GDP = adenosylcob(III)alamin 5'-phosphate + GMP + H(+) [RHEA:23560]

Not placed at a step:
Member: threonine-phosphate decarboxylase (EC 4.1.1.81). Genes: hisC_1 (IWT5_00304, A0A1Z5J0F6)
  O-phospho-L-threonine + H(+) = (R)-1-aminopropan-2-yl phosphate + CO2 [RHEA:11492]
Other members. Genes: IWT5_00314 (A0A1Z5J0G6), IWT5_00309 (A0A1Z5J0K5), cbiM (IWT5_00318, A0A1Z5J0K9), IWT5_00311 (A0A1Z5J0L3), cbiN (IWT5_00319, A0A1Z5J0L6), IWT5_00307 (A0A1Z5J0L7), IWT5_00317 (A0A1Z5J0M6), IWT5_00313 (A0A1Z5J0Z7), IWT5_00310 (A0A1Z5J110), cobD (IWT5_00306, A0A1Z5J179), cobQ (IWT5_00322, A0A1Z5J1C9)

Pathway: adenosylcobalamin biosynthesis (cofactor biosynthesis) in Secundilactobacillus silagincola.
